One carbon pool by folate in [Lactobacillus] rogosae
Subsystem of Lactobacillus rogosae strain ATCC 27753 (Tjmoutinho/Lactobacillus), a genome-scale metabolic model of [Lactobacillus] rogosae. It holds 12 reactions and 9 genes.
The model file names no subsystems; reactions are grouped by the subsystem or pathway that their identifiers have in BiGG, VMH, KEGG or MetaCyc, so a group may be only a fragment of its pathway.

reaction | equation | compartment | EC | gene rule | PMID
5-methyltetrahydrofolate:NADP+ oxidoreductase | NADP + 5-Methyltetrahydrofolate <=> NADPH + H+ + 5-10-Methylenetetrahydrofolate | cytosol | 1.5.1.20 | 706562_._3_._peg_._1340 or 706562_._3_._peg_._839 | -
5,10-methylenetetrahydrofolate:NADP+ oxidoreductase | NADP + 5-10-Methylenetetrahydrofolate <=> NADPH + 5-10-Methenyltetrahydrofolate | cytosol | 1.5.1.5 | 706562_._3_._peg_._1419 and 706562_._3_._peg_._1419 | -
5,10-Methenyltetrahydrofolate 5-hydrolase(decyclizing) | H2O + 5-10-Methenyltetrahydrofolate <=> H+ + 10-Formyltetrahydrofolate | cytosol | 3.5.4.9 | 706562_._3_._peg_._1105 or (706562_._3_._peg_._1419 and 706562_._3_._peg_._1419) | -
Formate:tetrahydrofolate ligase (ADP-forming) | ATP + Formate + Tetrahydrofolate <=> ADP + Phosphate + 10-Formyltetrahydrofolate | cytosol | 6.3.4.3 | 706562_._3_._peg_._1105 | -
5-Formiminotetrahydrofolate ammonia-lyase (cyclizing) | NH3 + 5-10-Methenyltetrahydrofolate => 2 H+ + 5-Formiminotetrahydrofolate | cytosol | 4.3.1.4 | 706562_._3_._peg_._1418 | -
rxn03005 | 2 H+ + Tetrahydrofolate + N-Formyl-GAR <=> H2O + 5-10-Methenyltetrahydrofolate + GAR | cytosol | 2.1.2.2 | 706562_._3_._peg_._1779 | -
S-Aminomethyldihydrolipoylprotein:(6S)-tetrahydrofolate aminomethyltransferase (ammonia-forming) | H2O + 5-10-Methenyltetrahydrofolate <=> H+ + 5-Formyltetrahydrofolate | cytosol | 2.1.2.10 | 706562_._3_._peg_._1779 | -
5-Formyltetrahydrofolate:L-glutamate N-formiminotransferase | L-Glutamate + 5-Formyltetrahydrofolate <=> H+ + Tetrahydrofolate + N-Formyl-L-glutamate | cytosol | 2.1.2.5 | 706562_._3_._peg_._1101 | -
5,6,7,8-Tetrahydrofolate:NADP+ oxidoreductase | NADP + Tetrahydrofolate <=> NADPH + H+ + Dihydrofolate | cytosol | 1.5.1.3 | 706562_._3_._peg_._2010 | -
Dihydrofolate:NADP+ oxidoreductase | NADP + Dihydrofolate <=> NADPH + H+ + Folate | cytosol | 1.5.1.3 | 706562_._3_._peg_._2010 | -
5-Formyltetrahydrofolate cyclo-ligase (ADP-forming) | ATP + 5-Formyltetrahydrofolate => ADP + Phosphate + 5-10-Methenyltetrahydrofolate | cytosol | 6.3.3.2 | 706562_._3_._peg_._364 | -
5-methyltetrahydrofolate:NAD+ oxidoreductase | NAD + 5-Methyltetrahydrofolate <=> NADH + H+ + 5-10-Methylenetetrahydrofolate | cytosol | 1.5.1.20 | 706562_._3_._peg_._1340 or 706562_._3_._peg_._839 | -

Genes: 706562_._3_._peg_._1340, 706562_._3_._peg_._839, 706562_._3_._peg_._1419, 706562_._3_._peg_._1101, 706562_._3_._peg_._1105, 706562_._3_._peg_._1418, 706562_._3_._peg_._364, 706562_._3_._peg_._1779, 706562_._3_._peg_._2010